Organism: Apiotrichum porosum. Proteins placed by automatic annotation (unreviewed entries).

Sub-pathway: acetoacetyl-CoA from succinyl-CoA
Step 1 of 1: 3-oxoacid CoA-transferase (EC 2.8.3.5). Genes: EHS24_001222 (A0A427XK68), EHS24_001243 (A0A427XKB9), EHS24_001533 (A0A427XKS6), EHS24_008485 (A0A427XQG6)
  a 3-oxo acid + succinyl-CoA = a 3-oxoacyl-CoA + succinate [RHEA:24564]

Pathway: succinyl-CoA degradation (ketone metabolism) in Apiotrichum porosum.
